One subsystem of AGORA2 Yersinia pseudotuberculosis IP 31758, a genome-scale metabolic model of Yersinia pseudotuberculosis IP 31758, version 2.01: 6 reactions and 7 genes.

reaction | equation | compartment | EC | gene rule | PMID
2-Dehydro-3-deoxy-L-arabinonate hydro-lyase | 2-Dehydro-3-deoxy-L-pentonate -> 2,5-Dioxopentanoate + H2O | cytosol | 4.2.1.43 | WP_011191888.1 or YPSIP31758_RS16550 | -
galactarate dehydratase | D-Galactarate -> 5-Dehydro-4-deoxy-D-glucarate + H2O | cytosol | 4.2.1.42 | YPSIP31758_RS02270 or WP_011191500.1 | -
5-Dehydro-4-deoxy-D-glucarate hydro-lyase (decarboxylating), irreversible | 5-Dehydro-4-deoxy-D-glucarate + H+ -> 2,5-Dioxopentanoate + CO2 + H2O | cytosol | - | rfbG [WP_012304495.1] | -
glucarate dehydratase | D-glucarate(2-) -> 5-Dehydro-4-deoxy-D-glucarate + H2O | cytosol | 4.2.1.40 | WP_002227877.1 | -
D-glucarate hydro-lyase | D-glucarate(2-) -> 2-Dehydro-3-deoxy-D-glucarate + H2O | cytosol | 4.2.1.40 | WP_002227877.1 | -
L-Gulono-1,4-lactone lactonohydrolase | L-gulono-1,4-lactone + H2O <-> L-gulonate + H+ | cytosol | - | arfB [WP_002212154.1] | -

Subsystem: Ascorbate and aldarate metabolism